Pathway: Exopolysaccharide biosynthesis - Desulfotalea psychrophila
KEGG pathway dps00543
Organism: Desulfotalea psychrophila (Prokaryotes > Bacteria > Thermodesulfobacteriota > Desulfotalea)
Derived from the reference map by orthology, which does not show that the pathway is active here.
Class: Metabolism > Glycan biosynthesis and metabolism

## Genes
- DP1637: conserved hypothetical membrane protein [K11936; EC 2.4.1.-]
- DP1241: related to serine acetyltransferase [K00640; EC 2.3.1.30]
- DPPB72: related to glycosyltransferase (PssD) [K25903]
- DPPB71: related to glycosyltransferase (PssE) [K25904]
